Pathway: Glycerophospholipid metabolism - Wansuia hejianensis
KEGG pathway whj00564
Organism: Wansuia hejianensis (Prokaryotes > Bacteria > Clostridia > Wansuia)
Genes are placed on KEGG's reference pathway by orthology. The organism may not use every step.
Class: Metabolism > Lipid metabolism

[Reactions]
* Phosphatidate => CDP-diacylglycerol. CTP + Phosphatidate <=> Diphosphate + CDP-diacylglycerol (R01799, EC 2.7.7.41). Catalysed by phosphatidate cytidylyltransferase: H9Q79_05530.
* 1,2-Diacyl-sn-glycerol => Phosphatidate. ATP + 1,2-Diacyl-sn-glycerol <=> ADP + Phosphatidate (R02240, EC 2.7.1.107). Catalysed by diacylglycerol kinase (ATP): H9Q79_08690.
* sn-Glycero-3-phosphocholine => sn-Glycerol 3-phosphate + Choline. sn-Glycero-3-phosphocholine + H2O <=> Choline + sn-Glycerol 3-phosphate (R01030, EC 3.1.4.46). Catalysed by glycerophosphoryl diester phosphodiesterase: H9Q79_02330, H9Q79_09730.
* sn-Glycerol 3-phosphate <=> Glycerone phosphate. sn-Glycerol 3-phosphate + NAD+ <=> Glycerone phosphate + NADH + H+ (R00842, EC 1.1.1.94). Catalysed by glycerol-3-phosphate dehydrogenase (NAD(P)+): H9Q79_03115.
* 1-Acyl-sn-glycerol 3-phosphate => Phosphatidate. Phosphatidate + CoA <=> 1-Acyl-sn-glycerol 3-phosphate + Acyl-CoA (R02241, EC 2.3.1.51). Catalysed by 1-acyl-sn-glycerol-3-phosphate acyltransferase: H9Q79_17375.
* Glycerone phosphate => sn-Glycerol 1-phosphate. sn-Glycerol 1-phosphate + NAD+ <=> Glycerone phosphate + NADH + H+ (R05679, EC 1.1.1.261). Catalysed by glycerol-1-phosphate dehydrogenase [NAD(P)+]: H9Q79_01330.
* Glycerone phosphate => sn-Glycerol 1-phosphate. sn-Glycerol 1-phosphate + NADP+ <=> Glycerone phosphate + NADPH + H+ (R05680, EC 1.1.1.261). Catalysed by glycerol-1-phosphate dehydrogenase [NAD(P)+]: H9Q79_01330.
* sn-Glycerol 3-phosphate <=> Glycerone phosphate. sn-Glycerol 3-phosphate + NADP+ <=> Glycerone phosphate + NADPH + H+ (R00844, EC 1.1.1.94). Catalysed by glycerol-3-phosphate dehydrogenase (NAD(P)+): H9Q79_03115.
* sn-Glycerol 3-phosphate <=> Glycerone phosphate. sn-Glycerol 3-phosphate + FAD <=> Glycerone phosphate + FADH2 (R00848, EC 1.1.5.3). Catalysed by glycerol-3-phosphate dehydrogenase: H9Q79_09235, H9Q79_17670.
* sn-Glycerol 3-phosphate => 1-Acyl-sn-glycerol 3-phosphate. Acyl phosphate + sn-Glycerol 3-phosphate <=> 1-Acyl-sn-glycerol 3-phosphate + Orthophosphate (R12241, EC 2.3.1.275). Catalysed by acyl phosphate:glycerol-3-phosphate acyltransferase: plsY (H9Q79_03110), H9Q79_11675.
* sn-Glycero-3-phosphoethanolamine => Ethanolamine + sn-Glycerol 3-phosphate. sn-Glycero-3-phosphoethanolamine + H2O <=> Ethanolamine + sn-Glycerol 3-phosphate (R01470, EC 3.1.4.46). Catalysed by glycerophosphoryl diester phosphodiesterase: H9Q79_02330, H9Q79_09730.
* CDP-diacylglycerol => Phosphatidylglycerophosphate. CDP-diacylglycerol + sn-Glycerol 3-phosphate <=> CMP + Phosphatidylglycerophosphate (R01801, EC 2.7.8.5). Catalysed by CDP-diacylglycerol---glycerol-3-phosphate 3-phosphatidyltransferase: pgsA (H9Q79_04245).
* Phosphatidylglycerophosphate => Phosphatidylglycerol. Phosphatidylglycerophosphate + H2O <=> Phosphatidylglycerol + Orthophosphate (R02029, EC 3.1.3.27). Catalysed by phosphatidylglycerophosphatase: H9Q79_06410.
* Phosphatidylglycerol => Cardiolipin. 2 Phosphatidylglycerol <=> Cardiolipin + Glycerol (R07390, EC 2.7.8.-). Catalysed by cardiolipin synthase A/B: cls (H9Q79_04105).
